Aromatic Compounds Degradation, Toluene Pathway in Cycloclasticus pugetii PS 1
Subsystem of EMBL GEMs Cycloclasticus pugetii PS 1, a genome-scale metabolic model of Cycloclasticus pugetii PS 1. It holds 25 reactions and 10 genes.
The model file names no subsystems; reactions are grouped by the subsystem or pathway that their identifiers have in BiGG, VMH, KEGG or MetaCyc, so a group may be only a fragment of its pathway.

- O2 + Catechol → 2-Hydroxymuconate semialdehyde in the cytosol. Catechol 2 3 dioxygenase (EC 1.13.11.2), encoded by WP_016389828.1.
- H2O + NAD+ + 2-Hydroxymuconate semialdehyde → 3 H+ + NADH + 2-Hydroxymuconate in the cytosol. 2 Hydroxymuconate semialdehyde (EC 1.2.1.85), encoded by WP_016389827.1.
- 2-Hydroxymuconate ⇌ 4-oxalocrotonate in the cytosol. 4 oxalocrotonate tautomerase (EC 5.3.2.6), encoded by WP_015005322.1.
- H+ + 4-oxalocrotonate → CO2 + 2-Oxopent-4-enoate in the cytosol. 4 oxalocrotonate decarboxylase, no gene assigned.
- H2O + 2-Hydroxymuconate semialdehyde → Formate + 2 H+ + 2-Oxopent-4-enoate in the cytosol. 2 hydroxymuconic semi aldehyde (EC 3.7.1.9), encoded by WP_020161852.1.
- H+ + NADH + O2 + M-Xylene → H2O + NAD+ + 3-methylbenzyl alcohol in the cytosol. Toluene monooxygenase  pWW0 (EC 1.14.13.-), encoded by WP_015006471.1 and WP_015006703.1.
- NAD+ + 3-methylbenzyl alcohol → H+ + NADH + 3-Methylbenzaldehyde in the cytosol. Benzyl alcohol dehydrogenase (EC 1.1.1.90), encoded by WP_020162605.1.
- H2O + NAD+ + 3-Methylbenzaldehyde → 2 H+ + NADH + M-toluate in the cytosol. Benzaldehyde dehydrogenase (EC 1.2.1.28, 1.2.1.3, 1.2.1.7), no gene assigned.
- H+ + NADH + O2 + M-toluate → NAD+ + 1,2-Dihydroxy-3-methylcyclohexa-3,5-dienecarboxylate in the cytosol. Benzoate 1 2 dioxygenase (EC 1.14.12.-), no gene assigned.
- NAD+ + 1,2-Dihydroxy-3-methylcyclohexa-3,5-dienecarboxylate → CO2 + NADH + 3-Methylcatechol in the cytosol. 1 2 dihydrodihydroxybenzoate dehydrogenase (EC 1.3.1.-), encoded by WP_016390234.1.
- O2 + 3-Methylcatechol → H+ + 2-Hydroxy-6-keto-2,4-heptadienoate in the cytosol. Catechol 2 3 dioxygenase  m xylene (EC 1.13.11.2), encoded by WP_016389828.1.
- H2O + 2-Hydroxy-6-keto-2,4-heptadienoate → Acetate + H+ + 2-Oxopent-4-enoate in the cytosol. 2 hydroxymuconic semi aldehyde  m xylene (EC 3.7.1.-), encoded by WP_020161852.1.
- H+ + NADH + O2 + P-methyltoluene → H2O + NAD+ + 4-methylbenzyl alcohol in the cytosol. Toluene monooxygenase  pWW0 (EC 1.14.13.-), encoded by WP_015006471.1 and WP_015006703.1.
- NAD+ + 4-methylbenzyl alcohol → H+ + NADH + P-methylbenzaldehyde in the cytosol. Benzyl alcohol dehydrogenase (EC 1.1.1.90), encoded by WP_020162605.1.
- H2O + NAD+ + P-methylbenzaldehyde → 2 H+ + NADH + P-toluate in the cytosol. Benzaldehyde dehydrogenase (EC 1.2.1.28, 1.2.1.3, 1.2.1.7), no gene assigned.
- H+ + NADH + O2 + P-toluate → NAD+ + Cis-1,2-Dihydroxy-4-methylcyclohexa-3,5-diene-1-carboxylate in the cytosol. Benzoate 1 2 dioxygenase (EC 1.14.12.-), no gene assigned.
- NAD+ + Cis-1,2-Dihydroxy-4-methylcyclohexa-3,5-diene-1-carboxylate → CO2 + NADH + 4-Methylcatechol in the cytosol. 1 2 dihydrodihydroxybenzoate dehydrogenase (EC 1.3.1.67), encoded by WP_016390234.1.
- O2 + 4-Methylcatechol → H+ + 2-Hydroxy-5-methyl-cis,cis-muconic semialdehyde in the cytosol. Catechol 2 3 dioxygenase (EC 1.13.11.2), encoded by WP_016389828.1.
- H2O + NAD+ + 2-Hydroxy-5-methyl-cis,cis-muconic semialdehyde → 2 H+ + NADH + 2-Hydroxy-5-methyl-cis,cis-muconate in the cytosol. 2 Hydroxymuconate semialdehyde (EC 1.2.1.85), encoded by WP_016389827.1.
- 2-Hydroxy-5-methyl-cis,cis-muconate ⇌ 2-oxo-5-methyl-cis-muconate in the cytosol. 4 oxalocrotonate tautomerase  pXylene (EC 5.3.2.6), encoded by WP_015005322.1.
- H+ + 2-oxo-5-methyl-cis-muconate → CO2 + 2-Hydroxy-cis-hex-2,4-dienoate in the cytosol. 4 oxalocrotonate decarboxylase p xylene (EC 4.1.1.77), no gene assigned.
- H2O + 2-Hydroxy-cis-hex-2,4-dienoate → 4-Hydroxy-2-oxohexanoic acid in the cytosol. 2 oxopent 4 enoate hydratase p xylene (EC 4.2.1.132), encoded by WP_015005318.1.
- 4-Hydroxy-2-oxohexanoic acid → Propanal + Pyruvate in the cytosol. 4-hydroxy-2-oxopentanoate aldolase(p-xylene) (EC 4.1.3.43), encoded by WP_015006298.1.
- H2O + 2-Hydroxy-5-methyl-cis,cis-muconic semialdehyde → Formate + H+ + 2-Hydroxy-cis-hex-2,4-dienoate in the cytosol. 2 hydroxymuconic semi aldehyde  p xylene (EC 3.7.1.9), encoded by WP_020161852.1.
- H+ + NADH + O2 + Toluene → H2O + NAD+ + Benzyl alcohol in the cytosol. Toluene monooxygenase  pWW0 (EC 1.14.13, 1.14.13.), encoded by WP_015006471.1 and WP_015006703.1.